Organism: Gallus gallus

Inferred computationally, by protein orthology, from the curated human pathway; names of forms and residue numbers follow that pathway's proteins.

Steps, following the curated links (steps without a link are placed after those that make their inputs):

Reaction 1: MAPK4,6 translocate to the cytoplasm
Reaction: MAPK4,6 [nucleoplasm] -> MAPK4,6 [cytosol]
Positive regulators: XPO1 [nucleoplasm]
Where:
  MAPK4,6 = any of MAPK6, p-S189 MAPK6
  p-S189 MAPK6: with O-phospho-L-serine at 189
PMID: 16971392, 12915405

Reaction 2: MAPK4,6 translocate to nucleus
Reaction: MAPK4,6 [cytosol] -> MAPK4,6 [nucleoplasm]
PMID: 16971392, 12915405
Followed by: step 9, step 3

Reaction 3: p-S MAPK6,4 binds MAPKAPK5
Reaction: p-S189 MAPK6 + MAPKAPK5 -> p-S MAPK6,4:MAKPAPK5
Compartment: nucleoplasm
Where:
  p-S MAPK6,4:MAKPAPK5 = complex of p-S189 MAPK6, MAPKAPK5
PMID: 18248330, 16971392, 18720373, 19473979, 15577943
Followed by: step 4

Reaction 4: p-S MAPK6,4 phosphorylate MAPKAPK5
Reaction: p-S MAPK6,4:MAKPAPK5 + ATP -> p-S MAPK6,4:p-T182 MAKPAPK5 + ADP
Compartment: nucleoplasm
Enzyme or catalyst: p-S MAPK6,4:MAKPAPK5, protein serine/threonine kinase activity (active unit: p-S189 MAPK6) (EC 2.7.11.-)
Where:
  p-S MAPK6,4:p-T182 MAKPAPK5 = complex of phospho-MAPKAPK5 {O-phospho-L-threonine at 182}, p-S189 MAPK6
PMID: 18720373, 16971392, 18248330, 19473979, 15577943, 15538386, 16973613
Followed by: step 5

Reaction 5: p-S MAPK6,4:p-T182 MAPKAPK5 translocate to the cytosol
Reaction: p-S MAPK6,4:p-T182 MAKPAPK5 [nucleoplasm] -> p-S189 MAPK6 [cytosol] + phospho-MAPKAPK5 {O-phospho-L-threonine at 182} [cytosol]
PMID: 16971392, 18248330, 18720373, 22800433, 21317288, 15577943, 16973613
Followed by: step 23, step 6

Reaction 6: p-T182 MAPKAPK5 binds DNAJB1
Reaction: phospho-MAPKAPK5 {O-phospho-L-threonine at 182} + DNAJB1 -> p-T182 MAPKAPK5:DNAJB1
Compartment: cytosol
Where:
  p-T182 MAPKAPK5:DNAJB1 = complex of phospho-MAPKAPK5 {O-phospho-L-threonine at 182}, DNAJB1
PMID: 24309468
Followed by: step 7

Reaction 7: p-T182-MAPKAPK5 phoshphorylates DNAJB1
Reaction: 3 ATP + p-T182 MAPKAPK5:DNAJB1 -> 3 ADP + p-T182 MAPKAPK5:p-S149,S151, S171 DNAJB1
Compartment: cytosol
Enzyme or catalyst: p-T182 MAPKAPK5:DNAJB1, protein serine/threonine kinase activity (EC 2.7.11.-)
Where:
  p-T182 MAPKAPK5:p-S149,S151, S171 DNAJB1 = complex of phospho-DNAJB1, phospho-MAPKAPK5 {O-phospho-L-threonine at 182}
  phospho-DNAJB1: with O-phospho-L-serine at 149, O-phospho-L-serine at 151, O-phospho-L-serine at 171
PMID: 24309468

Reaction 8: p-T182 MAPKAPK5 phosphorylates FOXO1
Reaction: FOXO1 + ATP -> phospho-FOXO1 {O-phospho-L-serine at 218} + ADP
Compartment: nucleoplasm
Enzyme or catalyst: phospho-MAPKAPK5 {O-phospho-L-threonine at 182}, protein serine/threonine kinase activity (EC 2.7.11.-)
PMID: 23878308

Reaction 9: p-S MAPK6 phosphorylates NCOA3
Reaction: NCOA3 + ATP -> phospho-NCOA3 + ADP
Compartment: nucleoplasm
Enzyme or catalyst: p-S189 MAPK6, protein serine/threonine kinase activity (EC 2.7.11.-)
Where:
  phospho-NCOA3: with O-phospho-L-serine at 857
PMID: 18644862, 18162290, 22505454, 18593949, 22800433
Followed by: step 10

Reaction 10: p-S857 NCOA3 binds ETV4
Reaction: phospho-NCOA3 + ETV4 -> p-S857 NCOA3:ETV4
Compartment: nucleoplasm
Where:
  p-S857 NCOA3:ETV4 = complex of phospho-NCOA3, ETV4
PMID: 18644862, 22505454, 18593949

Reaction 11: Autophosphorylation of PAK1,2,3
Reaction: 2 ATP [cytosol] + CDC42:GTP,RAC1:GTP:PAK1,PAK2,PAK3 [plasma membrane] -> 2 ADP [cytosol] + p-S,T-PAK1,2,3 [cytosol] + 3 Active RAC1/CDC42 [plasma membrane]
Enzyme or catalyst: CDC42:GTP,RAC1:GTP:PAK1,PAK2,PAK3 [plasma membrane], protein serine/threonine kinase activity (EC 2.7.11.-)
Where:
  CDC42:GTP,RAC1:GTP:PAK1,PAK2,PAK3 = any of RAC1:GTP,CDC42:GTP:PAK1, CDC42:GTP,RAC1:GTP:PAK2, CDC42:GTP,RAC1:GTP:PAK3
  RAC1:GTP,CDC42:GTP:PAK1 = complex of PAK1, Active RAC1/CDC42
  Active RAC1/CDC42 = any of CDC42:GTP, RAC1:GTP
  CDC42:GTP = complex of GTP, CDC42
  RAC1:GTP = complex of GTP, RAC1
  CDC42:GTP,RAC1:GTP:PAK2 = complex of Active RAC1/CDC42, PAK2
  CDC42:GTP,RAC1:GTP:PAK3 = complex of PAK3, Active RAC1/CDC42
  p-S,T-PAK1,2,3 = any of phospho-PAK1, phospho-PAK2 {O-phospho-L-serine at 141, O-phospho-L-threonine at 402}, p-S154,T436-PAK3
  phospho-PAK1: with O-phospho-L-serine at 144, O-phospho-L-threonine at 423
  p-S154,T436-PAK3: with O-phospho-L-serine at 154, O-phospho-L-threonine at 436
PMID: 21098037, 16204230, 11278486, 10975528, 11804587
Follows, from another pathway: RAC1 and CDC42 activate PAK1; RAC1 and CDC42 activate PAK2; RAC1 and CDC42 activate PAK3
Followed by: step 12
Leads on, in another pathway, to: PAK1 phosphorylates myosin phosphatase; PAK1 or PAK2 phosphorylates MYLK; PAK1 phosphorylates LIMK1; PAK2 phosphorylates myosin regulatory light chain (MRLC)

Reaction 12: PAK1,2,3 phosphorylates MAPK6,4
Reaction: ATP + MAPK6 -> p-S189 MAPK6 + ADP
Compartment: cytosol
Enzyme or catalyst: p-S,T-PAK1,2,3, protein serine/threonine kinase activity (EC 2.7.11.-)
PMID: 18720373, 18248330, 17161475, 21177870, 21317288, 21372320

Reaction 13: SEPT7 binds p-S189 MAPK6 and p-T182 MAPKAPK5
Reaction: p-S189 MAPK6 + SEPTIN7 + phospho-MAPKAPK5 {O-phospho-L-threonine at 182} -> SEPT7:p-S189 MAPK6:p-T182 MAPKAPK5
Compartment: cytosol
Where:
  SEPT7:p-S189 MAPK6:p-T182 MAPKAPK5 = complex of p-S189 MAPK6, SEPTIN7, phospho-MAPKAPK5 {O-phospho-L-threonine at 182}
PMID: 11584266, 22508986, 16371649

Reaction 14: SEPT7:p-S189 MAPK6:p-T182 MAPKAPK5 phosphorylates CDC42EPs
Reaction: ATP + CDC42EP2,3,5 -> ADP + p-CDC42EP2,3,5
Compartment: cytosol
Enzyme or catalyst: SEPT7:p-S189 MAPK6:p-T182 MAPKAPK5, protein serine/threonine kinase activity (EC 2.7.11.-)
Where:
  CDC42EP2,3,5 = any of CDC42EP2, CDC42EP3
  p-CDC42EP2,3,5 = any of p-CDC42EP2, phospho-CDC42EP3
  p-CDC42EP2: with phosphorylated residue
  phospho-CDC42EP3: with phosphorylated residue
PMID: 11584266, 22508986, 16371649

Reaction 15: p-S189 MAPK6:p-T182 MAPKAPK5 bind KALRN
Reaction: p-S189 MAPK6 + phospho-MAPKAPK5 {O-phospho-L-threonine at 182} + KALRN -> KALRN:p-S189 MAPK6:p-T182 MAPKAPK5
Compartment: cytosol
Where:
  KALRN:p-S189 MAPK6:p-T182 MAPKAPK5 = complex of p-S189 MAPK6, phospho-MAPKAPK5 {O-phospho-L-threonine at 182}, KALRN
PMID: 18031682, 12546821, 22508986

Reaction 16: MAPKAPK5 phosphorylates KALRN
Reaction: ATP + KALRN:p-S189 MAPK6:p-T182 MAPKAPK5 -> ADP + p-KALRN:p-S189 MAPK6:p-T182 MAPKAPK5
Compartment: cytosol
Enzyme or catalyst: KALRN:p-S189 MAPK6:p-T182 MAPKAPK5, protein serine/threonine kinase activity (active unit: phospho-MAPKAPK5 {O-phospho-L-threonine at 182}) (EC 2.7.11.-)
Where:
  p-KALRN:p-S189 MAPK6:p-T182 MAPKAPK5 = complex of p-S189 MAPK6, phospho-MAPKAPK5 {O-phospho-L-threonine at 182}, p-KALRN
  p-KALRN: with phosphorylated residue
PMID: 22508986

Reaction 17: Activation of PAKs by RAC1 and CDC42
Reaction: Active RAC1/CDC42 [plasma membrane] + PAK1,2,3 dimer [cytosol] -> PAK1,2,3:CDC42:GTP, RAC1:GTP [plasma membrane] + PAK1,2,3 [cytosol]
Where:
  PAK1,2,3 dimer = any of PAK1 dimer, PAK2 dimer, PAK3 dimer
  PAK1 dimer = complex of 2 PAK1
  PAK2 dimer = complex of 2 PAK2
  PAK3 dimer = complex of 2 PAK3
  PAK1,2,3:CDC42:GTP, RAC1:GTP = complex of PAK1,2,3, Active RAC1/CDC42
  PAK1,2,3 = any of PAK1, PAK2, PAK3
PMID: 9535855, 7559638, 10470034, 19513348, 10975528, 11804587, 8107774
Follows, from another pathway: Activation of RAC1 by the PXN:CRK complex; Activation of Rac1 by pVav1; Activation of Cdc42 by pVav1

Reaction 18: CDK1 phosphorylates MAPK6
Reaction: MAPK6 + 4 ATP -> p-3S,T MAPK6 + 4 ADP
Compartment: nucleoplasm
Enzyme or catalyst: p-T161-CDK1, cyclin-dependent protein serine/threonine kinase activity (EC 2.7.11.22)
Where:
  p-3S,T MAPK6: with O-phospho-L-serine at 684, O-phospho-L-serine at 688, O-phospho-L-threonine at 698, O-phospho-L-serine at 705
  p-T161-CDK1: with O-phospho-L-threonine at 161
PMID: 20236090, 18235225

Reaction 19: CDC14A,B bind MAPK6
Reaction: CDC14A, B + p-3S,T MAPK6 -> p-3S,T MAPK6:CDC14A,B
Compartment: nucleoplasm
Where:
  CDC14A, B = any of CDC14A, CDC14B
  p-3S,T MAPK6:CDC14A,B = complex of CDC14A, B, p-3S,T MAPK6
PMID: 20236090, 18235225

Reaction 20: CDC14A,B dephosphorylate p-3S,T MAPK6
Reaction: H2O + p-3S,T MAPK6:CDC14A,B -> MAPK6:CDC14A,B + Pi
Compartment: nucleoplasm
Enzyme or catalyst: p-3S,T MAPK6:CDC14A,B, protein serine/threonine phosphatase activity (active unit: CDC14A, B) (EC 3.1.3.16)
Where:
  MAPK6:CDC14A,B = complex of CDC14A, B, MAPK6
PMID: 20236090, 18235225

Reaction 21: PKA phosphorylates MAPKAPK5
Reaction: ATP + MAPKAPK5 -> phospho-MAPKAPK5 {O-phospho-L-serine at 115} + ADP
Compartment: nucleoplasm
Enzyme or catalyst: PRKACB, cAMP-dependent protein kinase activity (EC 2.7.11.11)
PMID: 19166925, 17947239, 20734105, 20849292
Followed by: step 22

Reaction 22: p-S115 MAPKAPK5 translocates to the cytosol
Reaction: phospho-MAPKAPK5 {O-phospho-L-serine at 115} [nucleoplasm] -> phospho-MAPKAPK5 {O-phospho-L-serine at 115} [cytosol]
PMID: 17947239, 20734105
Followed by: step 23

Reaction 23: p-S MAPKAPK5 phosphorylates HSPB1
Reaction: 2 ATP + HSPB1 -> 2 ADP + phospho-HSPB1 {O-phospho-L-serine at 78, O-phospho-L-serine at 82}
Compartment: cytosol
Enzyme or catalyst: phospho-MAPKAPK5 {O-phospho-L-serine at 115}, protein serine/threonine kinase activity (EC 2.7.11.-)
PMID: 19166925, 17254968, 17728103, 20536836, 17947239, 9628874, 15577943, 22279049, 7799959, 19593530, 22800433, 20734105, 20849292, 25339975, 17395884

Reaction 24: MAPK6 binds CCND3
Reaction: MAPK6 + CCND3 -> MAPK6:CCND3
Compartment: nucleoplasm
Positive regulators: CDC14A, B
Where:
  MAPK6:CCND3 = complex of MAPK6, CCND3
PMID: 12915405, 18235225, 12808096, 16360641, 9747882

Reaction 25: MAPK6 is degraded by the 26S proteasome
Reaction: ub-MAPK6 -> ubiquitin
Compartment: cytosol
Enzyme or catalyst: 26S proteasome, endopeptidase activity
Where:
  ub-MAPK6: with modified L-methionine residue at 1
  ubiquitin = any of UBA52(1-76), ubiquitin (RPS27A), RPS27A(1-76)
  26S proteasome = complex of 19S regulatory particle, 20S core particle
  19S regulatory particle = complex of 19S RP base, 19S RP lid
  19S RP base = complex of PSMC4:PSMC5, PSMC3:PSMC6, PSMD1, PSMC2:PSMC1:PSMD2, ADRM1
  PSMC4:PSMC5 = complex of Ghost homologue of PSMC4, PSMC5
  PSMC3:PSMC6 = complex of PSMC3, PSMC6
  PSMC2:PSMC1:PSMD2 = complex of PSMC2:PSMC1, PSMD2
  PSMC2:PSMC1 = complex of PSMC2 (RCJMB04_2j13), PSMC1
  19S RP lid = complex of 19S RP lid particle 2, PSMD8
  19S RP lid particle 2 = complex of 19S RP Lid Module 1, 19S RP lid particle 3
  19S RP Lid Module 1 = complex of PSMD7:PSMD12:PSMD13:PSMD14, PSMD11
  PSMD7:PSMD12:PSMD13:PSMD14 = complex of PSMD7, PSMD12, PSMD13, PSMD14
  19S RP lid particle 3 = complex of PSMD3, Ghost homologue of SEM1, PSMD6
  20S core particle = complex of 2 20S CP outer ring, 2 20S CP inner ring
  20S CP outer ring = complex of PSMA7, PSMA2, PSMA3 (RCJMB04_6b22), PSMA6, PSMA5, PSMA1, Ghost homologue of PSMA4
  20S CP inner ring = complex of Ghost homologue of PSMB3, PSMB1, cpsmb7, Ghost homologue of PSMB6, Ghost homologue of PSMB5, Ghost homologue of PSMB2, PSMB4
PMID: 15226418, 12808096

Participating genes (49): ADRM1, CCND3, CDC14A, CDC14B, CDC42, CDC42EP2, CDC42EP3, CDK1, DNAJB1, ETV4, FOXO1, HSPB1, KALRN, MAPK6, MAPKAPK5, NCOA3, PAK1, PAK2, PAK3, PRKACB, PSMA1, PSMA2, PSMA5, PSMA6, PSMA7, PSMB1, PSMB4, PSMC1, PSMC3, PSMC5, PSMC6, PSMD1, PSMD11, PSMD12, PSMD13, PSMD14, PSMD2, PSMD3, PSMD6, PSMD7, PSMD8, RAC1, RCJMB04_2j13, RCJMB04_6b22, RPS27A, SEPTIN7, UBA52, XPO1, cpsmb7

These steps make up the pathway: MAPK6/MAPK4 signaling
Reactome R-GGA-5687128

Part of: MAPK family signaling cascades

PMID: 19166925, 17161475, 17947239, 12808096, 21177870, 21372320, 18644862, 15226418, 18720373, 18248330, 22505454, 18593949, 22800433, 21329875, 20849292